Organism: Pseudomonas cavernae. Proteins placed by automatic annotation (unreviewed entries).

Member: glutathione gamma-glutamate hydrolase (EC 3.4.19.13); gamma-glutamyltransferase (EC 2.3.2.2). Genes: ggt (D3880_01270, A0A385YZN7)
  glutathione + H2O = L-cysteinylglycine + L-glutamate [RHEA:28807]
  an S-substituted glutathione + H2O = an S-substituted L-cysteinylglycine + L-glutamate [RHEA:59468]
  an N-terminal (5-L-glutamyl)-[peptide] + an alpha-amino acid = 5-L-glutamyl amino acid + an N-terminal L-alpha-aminoacyl-[peptide] [RHEA:23904]

Pathway: glutathione metabolism (sulfur metabolism) in Pseudomonas cavernae.
